Organism: Peterkaempfera bronchialis DSM 106435, genome GCF_003258605.2 (Actinomycetota); 1 of 27 orthologous groups of one pathway present.

- GspO, Type II secretion system/type IV prepilin peptidase GspO/PulO/PilD (COG1989): C7M71_RS19215 (WP_114914440.1, 207 aa)
Not found in this genome: EpsS (COG6003), FimT (COG4970), GspC (COG3031), GspD (COG1450), GspE (COG2804), GspF (COG1459), GspL (COG4972), GspM (COG3166), GspN (COG6001), GspO (COG2165), GspS (COG6002), ComE (COG4796), PulJ (COG4795), PilO (COG3167), FimV (COG3170), PilA (COG4969), PilE (COG4968), PilF (COG3063), PilJ (COG6004), PilT (COG2805), PilV (COG4967), PilW (COG4966), PilX (COG4726), PilY1 (COG3419), PilX2 (COG6006), PilY2 (COG6005)

Pathway or system: Type II secretion/Type IV pili.
